Cholesterol metabolism in Mycoplasma hyopneumoniae 168
Subsystem of AGORA2 Mycoplasma hyopneumoniae 168, a genome-scale metabolic model of Mycoplasma hyopneumoniae 168, version 2.01. It holds 5 reactions.
Reactions are grouped by the subsystem they have in other AGORA2 strains.

1. Dimethylallyltranstransferase (DMATT), EC 2.5.1.1
   Dimethylallyl diphosphate + Isopentenyl diphosphate → Geranyl diphosphate + Diphosphate  (cytoplasm)
   Rhea 22411; KEGG R01658; MetaNetX MNXR97512

2. Geranyltranstransferase (GRTT), EC 2.5.1.10
   Geranyl diphosphate + Isopentenyl diphosphate → Farnesyl diphosphate + Diphosphate  (cytoplasm)
   Rhea 19364; KEGG R02003; MetaNetX MNXR99634

3. Farnesyl diphosphate synthase (FRDPS), EC 2.5.1.21
   Nicotinamide adenine dinucleotide phosphate + 2 Diphosphate + squalene → 2 Farnesyl diphosphate + proton + Nicotinamide adenine dinucleotide phosphate - reduced  (cytoplasm)
   MetaNetX MNXR55919

4. Squalene epoxidase (nad[c]) (SQLE)
   proton + Nicotinamide adenine dinucleotide - reduced + O2 + squalene → (S)-2,3-epoxysqualene + Water + Nicotinamide adenine dinucleotide  (cytoplasm)
   MetaNetX MNXR4898

5. (S)-2,3-epoxysqualene synthase (SSQEPXS), EC 5.4.99.7
   lanosterol → (S)-2,3-epoxysqualene  (cytoplasm)
   MetaNetX MNXR3256